Cell Envelope Biosynthesis in Chlamydia muridarum str Nigg
Subsystem of EMBL GEMs Chlamydia muridarum str Nigg, a genome-scale metabolic model of Chlamydia muridarum str Nigg. It holds 86 reactions and 19 genes.
The model file names no subsystems; reactions are grouped by the subsystem or pathway that their identifiers have in BiGG, VMH, KEGG or MetaCyc, so a group may be only a fragment of its pathway.

- Acetoacetyl-ACP + H+ + Nicotinamide adenine dinucleotide phosphate - reduced ⇌ (3R)-3-Hydroxyacyl-[acyl-carrier protein] + Nicotinamide adenine dinucleotide phosphate in the cytosol. 3-oxoacyl-[acyl-carrier-protein] reductase (n-C4:0) (EC 1.1.1.100), encoded by WP_010230638.1.
- (3R)-3-Hydroxyacyl-[acyl-carrier protein] → But-2-enoyl-[acyl-carrier protein] + H2O in the cytosol. 3-hydroxyacyl-[acyl-carrier-protein] dehydratase (n-C4:0) (EC 4.2.1.58), encoded by WP_010231672.1.
- But-2-enoyl-[acyl-carrier protein] + H+ + Nicotinamide adenine dinucleotide - reduced → Butyryl-ACP (n-C4:0ACP) + Nicotinamide adenine dinucleotide in the cytosol. Enoyl-[acyl-carrier-protein] reductase (NADH) (n-C4:0) (EC 2.3.1.-), no gene assigned.
- Butyryl-ACP (n-C4:0ACP) + H+ + Malonyl-[acyl-carrier protein] → 3-Oxohexanoyl-[acyl-carrier protein] + Acyl carrier protein + CO2 in the cytosol. 3-oxoacyl-[acyl-carrier-protein] synthase (n-C6:0) (EC 2.3.1.86), encoded by WP_010230644.1.
- 3-Oxohexanoyl-[acyl-carrier protein] + H+ + Nicotinamide adenine dinucleotide phosphate - reduced ⇌ (R)-3-Hydroxyhexanoyl-[acyl-carrier protein] + Nicotinamide adenine dinucleotide phosphate in the cytosol. 3-oxoacyl-[acyl-carrier-protein] reductase (n-C6:0) (EC 2.3.1.86), encoded by WP_010230638.1.
- (R)-3-Hydroxyhexanoyl-[acyl-carrier protein] → H2O + Trans-Hex-2-enoyl-[acyl-carrier protein] in the cytosol. 3-hydroxyacyl-[acyl-carrier-protein] dehydratase (n-C6:0) (EC 4.2.1.59), encoded by WP_010231672.1.
- H+ + Nicotinamide adenine dinucleotide - reduced + Trans-Hex-2-enoyl-[acyl-carrier protein] → Hexanoyl-ACP (n-C6:0ACP) + Nicotinamide adenine dinucleotide in the cytosol. Enoyl-[acyl-carrier-protein] reductase (NADH) (n-C6:0) (EC 2.3.1.-), no gene assigned.
- H+ + Hexanoyl-ACP (n-C6:0ACP) + Malonyl-[acyl-carrier protein] → 3-Oxooctanoyl-[acyl-carrier protein] + Acyl carrier protein + CO2 in the cytosol. 3-oxoacyl-[acyl-carrier-protein] synthase (n-C8:0) (EC 2.3.1.86), encoded by WP_010230644.1.
- 3-Oxooctanoyl-[acyl-carrier protein] + H+ + Nicotinamide adenine dinucleotide phosphate - reduced ⇌ (R)-3-Hydroxyoctanoyl-[acyl-carrier protein] + Nicotinamide adenine dinucleotide phosphate in the cytosol. 3-oxoacyl-[acyl-carrier-protein] reductase (n-C8:0) (EC 2.3.1.86), encoded by WP_010230638.1.
- (R)-3-Hydroxyoctanoyl-[acyl-carrier protein] → H2O + Trans-Oct-2-enoyl-[acyl-carrier protein] in the cytosol. 3-hydroxyacyl-[acyl-carrier-protein] dehydratase (n-C8:0) (EC 4.2.1.59), encoded by WP_010231672.1.
- H+ + Nicotinamide adenine dinucleotide - reduced + Trans-Oct-2-enoyl-[acyl-carrier protein] → Nicotinamide adenine dinucleotide + Octanoyl-ACP (n-C8:0ACP) in the cytosol. Enoyl-[acyl-carrier-protein] reductase (NADH) (n-C8:0) (EC 2.3.1.-), no gene assigned.
- H+ + Malonyl-[acyl-carrier protein] + Octanoyl-ACP (n-C8:0ACP) → 3-Oxodecanoyl-[acyl-carrier protein] + Acyl carrier protein + CO2 in the cytosol. 3-oxoacyl-[acyl-carrier-protein] synthase (n-C10:0) (EC 2.3.1.86), encoded by WP_010230644.1.
- 3-Oxodecanoyl-[acyl-carrier protein] + H+ + Nicotinamide adenine dinucleotide phosphate - reduced ⇌ (R)-3-Hydroxydecanoyl-[acyl-carrier protein] + Nicotinamide adenine dinucleotide phosphate in the cytosol. 3-oxoacyl-[acyl-carrier-protein] reductase (n-C10:0) (EC 2.3.1.86), encoded by WP_010230638.1.
- (R)-3-Hydroxydecanoyl-[acyl-carrier protein] → H2O + Trans-Dec-2-enoyl-[acyl-carrier protein] in the cytosol. 3-hydroxyacyl-[acyl-carrier-protein] dehydratase (n-C10:0) (EC 4.2.1.59), encoded by WP_010231672.1.
- H+ + Nicotinamide adenine dinucleotide phosphate - reduced + Trans-Dec-2-enoyl-[acyl-carrier protein] → Decanoyl-ACP (n-C10:0ACP) + Nicotinamide adenine dinucleotide phosphate in the cytosol. Enoyl-[acyl-carrier-protein] reductase (NADPH) (n-C10:0) (EC 2.3.1.86), no gene assigned.
- Decanoyl-ACP (n-C10:0ACP) + H+ + Malonyl-[acyl-carrier protein] → 3-Oxododecanoyl-[acyl-carrier protein] + Acyl carrier protein + CO2 in the cytosol. 3-oxoacyl-[acyl-carrier-protein] synthase (n-C12:0) (EC 2.3.1.86), encoded by WP_010230644.1.
- 3-Oxododecanoyl-[acyl-carrier protein] + H+ + Nicotinamide adenine dinucleotide phosphate - reduced ⇌ (R)-3-Hydroxydodecanoyl-[acyl-carrier protein] + Nicotinamide adenine dinucleotide phosphate in the cytosol. 3-oxoacyl-[acyl-carrier-protein] reductase (n-C12:0) (EC 2.3.1.86), encoded by WP_010230638.1.
- (R)-3-Hydroxydodecanoyl-[acyl-carrier protein] → H2O + Trans-Dodec-2-enoyl-[acyl-carrier protein] in the cytosol. 3-hydroxyacyl-[acyl-carrier-protein] dehydratase (n-C12:0) (EC 4.2.1.59), encoded by WP_010231672.1.
- H+ + Nicotinamide adenine dinucleotide - reduced + Trans-Dodec-2-enoyl-[acyl-carrier protein] → Dodecanoyl-ACP (n-C12:0ACP) + Nicotinamide adenine dinucleotide in the cytosol. Enoyl-[acyl-carrier-protein] reductase (NADH) (n-C12:0) (EC 2.3.1.-), no gene assigned.
- Dodecanoyl-ACP (n-C12:0ACP) + H+ + Malonyl-[acyl-carrier protein] → 3-Oxotetradecanoyl-[acyl-carrier protein] + Acyl carrier protein + CO2 in the cytosol. 3-oxoacyl-[acyl-carrier-protein] synthase (n-C14:0) (EC 2.3.1.86), encoded by WP_010230644.1.
- 3-Oxotetradecanoyl-[acyl-carrier protein] + H+ + Nicotinamide adenine dinucleotide phosphate - reduced ⇌ (R)-3-Hydroxytetradecanoyl-[acyl-carrier protein] + Nicotinamide adenine dinucleotide phosphate in the cytosol. 3-oxoacyl-[acyl-carrier-protein] reductase (n-C14:0) (EC 2.3.1.86), encoded by WP_010230638.1.
- (R)-3-Hydroxytetradecanoyl-[acyl-carrier protein] → H2O + Trans-Tetradec-2-enoyl-[acyl-carrier protein] in the cytosol. 3-hydroxyacyl-[acyl-carrier-protein] dehydratase (n-C14:0) (EC 4.2.1.59), encoded by WP_010231672.1.
- H+ + Nicotinamide adenine dinucleotide - reduced + Trans-Tetradec-2-enoyl-[acyl-carrier protein] → Myristoyl-ACP (n-C14:0ACP) + Nicotinamide adenine dinucleotide in the cytosol. Enoyl-[acyl-carrier-protein] reductase (NADH) (n-C14:0) (EC 2.3.1.-), no gene assigned.
- H+ + Malonyl-[acyl-carrier protein] + Myristoyl-ACP (n-C14:0ACP) → 3-Oxohexadecanoyl-[acyl-carrier protein] + Acyl carrier protein + CO2 in the cytosol. 3-oxoacyl-[acyl-carrier-protein] synthase (n-C16:0) (EC 2.3.1.86), encoded by WP_010230644.1.
- 3-Oxohexadecanoyl-[acyl-carrier protein] + H+ + Nicotinamide adenine dinucleotide phosphate - reduced ⇌ R-3-hydroxypalmitoyl-[acyl-carrier protein] + Nicotinamide adenine dinucleotide phosphate in the cytosol. 3-oxoacyl-[acyl-carrier-protein] reductase (n-C16:0) (EC 2.3.1.86), encoded by WP_010230638.1.
- R-3-hydroxypalmitoyl-[acyl-carrier protein] → H2O + Trans-Hexadec-2-enoyl-[acyl-carrier protein] in the cytosol. 3-hydroxyacyl-[acyl-carrier-protein] dehydratase (n-C16:0) (EC 4.2.1.59), encoded by WP_010231672.1.
- H+ + Nicotinamide adenine dinucleotide - reduced + Trans-Hexadec-2-enoyl-[acyl-carrier protein] → Nicotinamide adenine dinucleotide + Palmitoyl-ACP (n-C16:0ACP) in the cytosol. Enoyl-[acyl-carrier-protein] reductase (NADH) (n-C16:0) (EC 1.3.1.9), no gene assigned.
- H+ + Malonyl-[acyl-carrier protein] + Palmitoyl-ACP (n-C16:0ACP) → 3-Oxooctadecanoyl-[acyl-carrier protein] + Acyl carrier protein + CO2 in the cytosol. 3-oxoacyl-[acyl-carrier-protein] synthase (n-C18:0) (EC 2.3.1.41), encoded by WP_010230644.1.
- 3-Oxooctadecanoyl-[acyl-carrier protein] + H+ + Nicotinamide adenine dinucleotide phosphate - reduced ⇌ (R)-3-Hydroxyoctadecanoyl-[acyl-carrier protein] + Nicotinamide adenine dinucleotide phosphate in the cytosol. 3-oxoacyl-[acyl-carrier-protein] reductase (n-C18:0) (EC 1.1.1.100), encoded by WP_010230638.1.
- (R)-3-Hydroxyoctadecanoyl-[acyl-carrier protein] → H2O + Trans-octadec-2-enoyl-[acyl-carrier protein] in the cytosol. 3-hydroxyacyl-[acyl-carrier-protein] dehydratase (n-C18:0) (EC 4.2.1.61), encoded by WP_010231672.1.
- H+ + Nicotinamide adenine dinucleotide - reduced + Trans-octadec-2-enoyl-[acyl-carrier protein] → Nicotinamide adenine dinucleotide + Octadecanoyl-ACP (n-C18:0ACP) in the cytosol. Enoyl-[acyl-carrier-protein] reductase (NADH) (n-C18:0) (EC 1.3.1.9), no gene assigned.
- Acyl carrier protein + ATP + Tetradecanoate (n-C14:0) → AMP + Myristoyl-ACP (n-C14:0ACP) + Diphosphate in the cytosol. Acyl-[acyl-carrier-protein] synthetase (n-C14:0) (EC 6.2.1.20), encoded by WP_010229546.1.
- Acyl carrier protein + ATP + Tetradecenoate (n-C14:1) → AMP + Diphosphate + Cis-tetradec-7-enoyl-[acyl-carrier protein] (n-C14:1) in the cytosol. Acyl-[acyl-carrier-protein] synthetase  (n-C14:1) (EC 6.2.1.20), encoded by WP_010229546.1.
- H+ + Malonyl-[acyl-carrier protein] + Cis-tetradec-7-enoyl-[acyl-carrier protein] (n-C14:1) → 3-oxo-cis-palm-9-eoyl-[acyl-carrier protein] + Acyl carrier protein + CO2 in the cytosol. 3-oxoacyl-[acyl-carrier-protein] synthase (n-C16:1) (EC 2.3.1.41), encoded by WP_010230644.1.
- 3-oxo-cis-palm-9-eoyl-[acyl-carrier protein] + H+ + Nicotinamide adenine dinucleotide phosphate - reduced → (R)-3-hydroxy-cis-palm-9-eoyl-[acyl-carrier protein] + Nicotinamide adenine dinucleotide phosphate in the cytosol. 3-oxoacyl-[acyl-carrier-protein] reductase (n-C16:1) (EC 1.1.1.100), encoded by WP_010230638.1.
- (R)-3-hydroxy-cis-palm-9-eoyl-[acyl-carrier protein] → H2O + Trans-3-cis-9-palmitoleoyl-[acyl-carrier protein] in the cytosol. 3-hydroxyacyl-[acyl-carrier-protein] dehydratase (n-C16:1) (EC 4.2.1.61), encoded by WP_010231672.1.
- H+ + Nicotinamide adenine dinucleotide - reduced + Trans-3-cis-9-palmitoleoyl-[acyl-carrier protein] → Cis-hexadec-9-enoyl-[acyl-carrier protein] (n-C16:1) + Nicotinamide adenine dinucleotide in the cytosol. Enoyl-[acyl-carrier-protein] reductase (NADH) (n-C16:1) (EC 1.3.1.9), no gene assigned.
- H+ + Cis-hexadec-9-enoyl-[acyl-carrier protein] (n-C16:1) + Malonyl-[acyl-carrier protein] → 3-oxo-cis-vacc-11-enoyl-[acyl-carrier protein] + Acyl carrier protein + CO2 in the cytosol. 3-oxoacyl-[acyl-carrier-protein] synthase (n-C18:1) (EC 2.3.1.179), encoded by WP_010230644.1.
- 3-oxo-cis-vacc-11-enoyl-[acyl-carrier protein] + H+ + Nicotinamide adenine dinucleotide phosphate - reduced → (R)-3-hydroxy-cis-vacc-11-enoyl-[acyl-carrier protein] + Nicotinamide adenine dinucleotide phosphate in the cytosol. 3-oxoacyl-[acyl-carrier-protein] reductase (n-C18:1) (EC 1.1.1.100), encoded by WP_010230638.1.
- (R)-3-hydroxy-cis-vacc-11-enoyl-[acyl-carrier protein] → H2O + Trans-3-cis-11-vacceoyl-[acyl-carrier protein] in the cytosol. 3-hydroxyacyl-[acyl-carrier-protein] dehydratase (n-C18:1) (EC 4.2.1.61), encoded by WP_010231672.1.
- H+ + Nicotinamide adenine dinucleotide - reduced + Trans-3-cis-11-vacceoyl-[acyl-carrier protein] → Nicotinamide adenine dinucleotide + Cis-octadec-11-enoyl-[acyl-carrier protein] (n-C18:1) in the cytosol. Enoyl-[acyl-carrier-protein] reductase (NADH) (n-C18:1) (EC 1.3.1.9), no gene assigned.
- Acyl carrier protein + ATP + Hexadecanoate (n-C16:0) → AMP + Palmitoyl-ACP (n-C16:0ACP) + Diphosphate in the cytosol. Acyl-[acyl-carrier-protein] synthetase  (n-C16:0) (EC 6.2.1.20), encoded by WP_010229546.1.
- Acyl carrier protein + ATP + Hexadecenoate (n-C16:1) → AMP + Cis-hexadec-9-enoyl-[acyl-carrier protein] (n-C16:1) + Diphosphate in the cytosol. Acyl-[acyl-carrier-protein] synthetase  (n-C16:1), encoded by WP_010229546.1.
- Acyl carrier protein + ATP + Octadecenoate (n-C18:1) → AMP + Cis-octadec-11-enoyl-[acyl-carrier protein] (n-C18:1) + Diphosphate in the cytosol. Acyl-[acyl-carrier-protein] synthetase  (n-C18:1), encoded by WP_010229546.1.
- Acyl carrier protein + ATP + Octadecanoate (n-C18:0) → AMP + Octadecanoyl-ACP (n-C18:0ACP) + Diphosphate in the cytosol. Acyl-[acyl-carrier-protein] synthetase  (n-C18:0) (EC 6.2.1.20), encoded by WP_010229546.1.
- Acyl carrier protein + ATP + Dodecanoate (n-C12:0) → AMP + Dodecanoyl-ACP (n-C12:0ACP) + Diphosphate in the cytosol. Acyl-[acyl-carrier-protein] synthetase  (n-C12:0) (EC 6.2.1.), encoded by WP_010229546.1.
- Acyl carrier protein + ATP + Decanoate (n-C10:0) → AMP + Decanoyl-ACP (n-C10:0ACP) + Diphosphate in the cytosol. Acyl-[acyl-carrier-protein] synthetase  (n-C10:0) (EC 6.2.1.20), encoded by WP_010229546.1.
- Acyl carrier protein + ATP + Octanoate (n-C8:0) → AMP + Octanoyl-ACP (n-C8:0ACP) + Diphosphate in the cytosol. Acyl-[acyl-carrier-protein] synthetase  (n-C8:0) (EC 6.2.1.), encoded by WP_010229546.1.
- Trans-Dec-2-enoyl-[acyl-carrier protein] ⇌ Cis-dec-3-enoyl-[acyl-carrier protein] (n-C10:1) in the cytosol. Trans-2-decenoyl-ACP isomerase, no gene assigned.
- Cis-dec-3-enoyl-[acyl-carrier protein] (n-C10:1) + H+ + Malonyl-[acyl-carrier protein] → 3-oxo-cis-dodec-5-enoyl-[acyl-carrier protein] + Acyl carrier protein + CO2 in the cytosol. 3-oxoacyl-[acyl-carrier-protein] synthase (n-C12:1) (EC 2.3.1.41), encoded by WP_010230644.1.
- 3-oxo-cis-dodec-5-enoyl-[acyl-carrier protein] + H+ + Nicotinamide adenine dinucleotide phosphate - reduced → (R)-3-hydroxy-cis-dodec-5-enoyl-[acyl-carrier protein] + Nicotinamide adenine dinucleotide phosphate in the cytosol. 3-oxoacyl-[acyl-carrier-protein] reductase (n-C12:1) (EC 1.1.1.100), encoded by WP_010230638.1.
- (R)-3-hydroxy-cis-dodec-5-enoyl-[acyl-carrier protein] → H2O + Trans-3-cis-5-dodecenoyl-[acyl-carrier protein] in the cytosol. 3-hydroxyacyl-[acyl-carrier-protein] dehydratase (n-C12:1) (EC 4.2.1.61), encoded by WP_010231672.1.
- H+ + Nicotinamide adenine dinucleotide - reduced + Trans-3-cis-5-dodecenoyl-[acyl-carrier protein] → Cis-dodec-5-enoyl-[acyl-carrier protein] (n-C12:1) + Nicotinamide adenine dinucleotide in the cytosol. Enoyl-[acyl-carrier-protein] reductase (NADH) (n-C12:1) (EC 1.3.1.9), no gene assigned.
- Cis-dodec-5-enoyl-[acyl-carrier protein] (n-C12:1) + H+ + Malonyl-[acyl-carrier protein] → 3-oxo-cis-myristol-7-eoyl-[acyl-carrier protein] + Acyl carrier protein + CO2 in the cytosol. 3-oxoacyl-[acyl-carrier-protein] synthase (n-C14:1) (EC 2.3.1.41), encoded by WP_010230644.1.
- 3-oxo-cis-myristol-7-eoyl-[acyl-carrier protein] + H+ + Nicotinamide adenine dinucleotide phosphate - reduced → (R)-3-hydroxy-cis-myristol-7-eoyl-[acyl-carrier protein] + Nicotinamide adenine dinucleotide phosphate in the cytosol. 3-oxoacyl-[acyl-carrier-protein] reductase (n-C14:1) (EC 1.1.1.100), encoded by WP_010230638.1.
- (R)-3-hydroxy-cis-myristol-7-eoyl-[acyl-carrier protein] → H2O + Trans-3-cis-7-myristoleoyl-[acyl-carrier protein] in the cytosol. 3-hydroxyacyl-[acyl-carrier-protein] dehydratase (n-C14:1) (EC 4.2.1.61), encoded by WP_010231672.1.
- H+ + Nicotinamide adenine dinucleotide - reduced + Trans-3-cis-7-myristoleoyl-[acyl-carrier protein] → Nicotinamide adenine dinucleotide + Cis-tetradec-7-enoyl-[acyl-carrier protein] (n-C14:1) in the cytosol. Enoyl-[acyl-carrier-protein] reductase (NADH) (n-C14:1) (EC 1.3.1.9), no gene assigned.
- 2 D-Alanine + ATP ⇌ ADP + D-Alanyl-D-alanine + H+ + Phosphate in the cytosol. D-alanine-D-alanine ligase (reversible) (EC 6.3.2.4), no gene assigned.
- D-Alanyl-D-alanine + ATP + UDP-N-acetylmuramoyl-L-alanyl-D-gamma-glutamyl-meso-2,6-diaminopimelate → ADP + H+ + Phosphate + UDP-N-acetylmuramoyl-L-alanyl-D-glutamyl-meso-2,6-diaminopimeloyl-D-alanyl-D-alanine in the cytosol. UDP-N-acetylmuramoyl-L-alanyl-D-glutamyl-meso-2,6-diaminopimeloyl-D-alanyl-D-alanine synthetase (EC 6.3.2.10), encoded by WP_010229498.1.
- Undecaprenyl phosphate + UDP-N-acetylmuramoyl-L-alanyl-D-glutamyl-meso-2,6-diaminopimeloyl-D-alanyl-D-alanine → Undecaprenyl-diphospho-N-acetylmuramoyl-L-alanyl-D-glutamyl-meso-2,6-diaminopimeloyl-D-alanyl-D-alanine + UMP in the cytosol. Phospho-N-acetylmuramoyl-pentapeptide-transferase (meso-2,6-diaminopimelate) (EC 2.7.8.13), encoded by WP_010904273.1.
- UDP-N-acetyl-D-glucosamine + Undecaprenyl-diphospho-N-acetylmuramoyl-L-alanyl-D-glutamyl-meso-2,6-diaminopimeloyl-D-alanyl-D-alanine → H+ + Undecaprenyl-diphospho-N-acetylmuramoyl-(N-acetylglucosamine)-L-ala-D-glu-meso-2,6-diaminopimeloyl-D-ala-D-ala + UDP in the cytosol. UDP-N-acetylglucosamine-N-acetylmuramyl-(pentapeptide)pyrophosphoryl-undecaprenol N-acetylglucosamine transferase (EC 2.4.1.227), encoded by WP_010229509.1.
- H2O + Tetradecanoyl-CoA (n-C14:0CoA) → Coenzyme A + H+ + Tetradecanoate (n-C14:0) in the cytosol. Fatty-acid-CoA thioesterase (tetradecanoate) (EC 3.1.2.2), encoded by WP_010231683.1.
- ATP [cytosol] + Coenzyme A [cytosol] + H+ [periplasm] + Tetradecenoate (n-C14:1) [periplasm] → AMP [cytosol] + H+ [cytosol] + Diphosphate [cytosol] + Tetradecenoyl-CoA (n-C14:1CoA) [cytosol]. Fatty-acid-CoA ligase (tetradecenoate transport via vectoral Co-A coupling), no gene assigned.
- H2O + Tetradecenoyl-CoA (n-C14:1CoA) → Coenzyme A + H+ + Tetradecenoate (n-C14:1) in the cytosol. Fatty-acid-CoA thioesterase (tetradecenoate), no gene assigned.
- ATP [cytosol] + Coenzyme A [cytosol] + H+ [periplasm] + Hexadecanoate (n-C16:0) [periplasm] → AMP [cytosol] + H+ [cytosol] + Palmitoyl-CoA (n-C16:0CoA) [cytosol] + Diphosphate [cytosol]. Fatty-acid-CoA ligase (hexadecanoate transport via vectoral Co-A coupling), no gene assigned.
- H2O + Palmitoyl-CoA (n-C16:0CoA) → Coenzyme A + H+ + Hexadecanoate (n-C16:0) in the cytosol. Fatty-acid-CoA thioesterase (hexadecanoate) (EC 3.1.2.22), encoded by WP_010231683.1.
- ATP [cytosol] + Coenzyme A [cytosol] + H+ [periplasm] + Hexadecenoate (n-C16:1) [periplasm] → AMP [cytosol] + H+ [cytosol] + Hexadecenoyl-CoA (n-C16:1CoA) [cytosol] + Diphosphate [cytosol]. Fatty-acid-CoA ligase (hexadecenoate transport via vectoral Co-A coupling), no gene assigned.
- H2O + Hexadecenoyl-CoA (n-C16:1CoA) → Coenzyme A + H+ + Hexadecenoate (n-C16:1) in the cytosol. Fatty-acid-CoA thioesterase (hexadecenoate), encoded by WP_010231683.1.
- ATP [cytosol] + Coenzyme A [cytosol] + H+ [periplasm] + Octadecanoate (n-C18:0) [periplasm] → AMP [cytosol] + H+ [cytosol] + Diphosphate [cytosol] + Stearoyl-CoA (n-C18:0CoA) [cytosol]. Fatty-acid-CoA ligase (octadecanoate transport via vectoral Co-A coupling), no gene assigned.
- Acetyl-CoA + D-Glucosamine 1-phosphate → N-Acetyl-D-glucosamine 1-phosphate + Coenzyme A + H+ in the cytosol. Glucosamine-1-phosphate N-acetyltransferase (EC 2.3.1.157), encoded by WP_010231941.1.
- N-Acetyl-D-glucosamine 1-phosphate + H+ + UTP → Diphosphate + UDP-N-acetyl-D-glucosamine in the cytosol. UDP-N-acetylglucosamine diphosphorylase (EC 2.7.7.23), encoded by WP_010229337.1 or WP_010231941.1.
- Phosphoenolpyruvate + UDP-N-acetyl-D-glucosamine → Phosphate + UDP-N-acetyl-3-O-(1-carboxyvinyl)-D-glucosamine in the cytosol. UDP-N-acetylglucosamine 1-carboxyvinyltransferase (EC 2.5.1.7), encoded by WP_010231392.1.
- H+ + Nicotinamide adenine dinucleotide phosphate - reduced + UDP-N-acetyl-3-O-(1-carboxyvinyl)-D-glucosamine → Nicotinamide adenine dinucleotide phosphate + UDP-N-acetylmuramate in the cytosol. UDP-N-acetylenolpyruvoylglucosamine reductase (EC 1.3.1.98), encoded by WP_010229846.1.
- L-Alanine + ATP + UDP-N-acetylmuramate → ADP + H+ + Phosphate + UDP-N-acetylmuramoyl-L-alanine in the cytosol. UDP-N-acetylmuramoyl-L-alanine synthetase (EC 6.3.2.8), encoded by WP_010229511.1.
- ATP + D-Glutamate + UDP-N-acetylmuramoyl-L-alanine → ADP + H+ + Phosphate + UDP-N-acetylmuramoyl-L-alanyl-D-glutamate in the cytosol. UDP-N-acetylmuramoyl-L-alanyl-D-glutamate synthetase (EC 6.3.2.9), encoded by WP_010229504.1.
- Meso-2,6-Diaminoheptanedioate + ATP + UDP-N-acetylmuramoyl-L-alanyl-D-glutamate → ADP + H+ + Phosphate + UDP-N-acetylmuramoyl-L-alanyl-D-gamma-glutamyl-meso-2,6-diaminopimelate in the cytosol. UDP-N-acetylmuramoyl-L-alanyl-D-glutamyl-meso-2,6-diaminopimelate synthetase (EC 6.3.2.13), encoded by WP_010230785.1.
- D-Fructose 6-phosphate + L-Glutamine → D-Glucosamine 6-phosphate + L-Glutamate in the cytosol. Glutamine-fructose-6-phosphate transaminase (EC 2.6.1.16), encoded by WP_010229805.1.
- D-Glucosamine 1-phosphate ⇌ D-Glucosamine 6-phosphate in the cytosol. Phosphoglucosamine mutase (EC 5.4.2.10), encoded by WP_010229802.1.
- Two linked disacharide pentapeptide murein units (uncrosslinked, middle of chain) → D-Alanine + Two disacharide linked murein units, pentapeptide crosslinked tetrapeptide (A2pm->D-ala) (middle of chain) in the extracellular space. Murein crosslinking transpeptidase 1A:(A2pm->D-ala) (periplasm), encoded by WP_010229238.1.
- H2O + Two disacharide linked murein units, pentapeptide crosslinked tetrapeptide (A2pm->D-ala) (middle of chain) → D-Alanine + Two disacharide linked murein units, tetrapeptide corsslinked tetrapeptide (A2pm->D-ala) (middle of chain) in the extracellular space. Murein D,D-carboxypeptidase (murein5px4p) (periplasm) (EC 3.4.16.4), encoded by WP_010904409.1.
- Three linked disacharide pentapeptide murein units (uncrosslinked, middle of chain) → 2 D-Alanine + Three disacharide linked murein units (pentapeptide crosslinked tetrapeptide (A2pm->D-ala) tetrapeptide corsslinked tetrapeptide (A2pm->D-ala)) (middle of chain) in the extracellular space. Murein crosslinking transpeptidase 1A:(A2pm->D-ala) (periplasm), encoded by WP_010229238.1.
- H2O + Three disacharide linked murein units (pentapeptide crosslinked tetrapeptide (A2pm->D-ala) tetrapeptide corsslinked tetrapeptide (A2pm->D-ala)) (middle of chain) → D-Alanine + Three disacharide linked murein units (tetrapeptide crosslinked tetrapeptide (A2pm->D-ala) & tetrapeptide corsslinked tetrapeptide (A2pm->D-ala)) (middle of chain) in the extracellular space. Murein D,D-carboxypeptidase (murein5px4px4p) (periplasm) (EC 3.4.16.4), encoded by WP_010904409.1.
- H2O + Two linked disacharide pentapeptide murein units (uncrosslinked, middle of chain) → D-Alanine + Two linked disacharide pentapeptide and tetrapeptide murein units (uncrosslinked, middle of chain) in the extracellular space. Murein D,D-carboxypeptidase (murein5p5p) (periplasm) (EC 3.4.16.4), encoded by WP_010904409.1.
- H2O + Two linked disacharide pentapeptide and tetrapeptide murein units (uncrosslinked, middle of chain) → D-Alanine + Two linked disacharide tetrapeptide murein units (uncrosslinked, middle of chain) in the extracellular space. Murein D,D-carboxypeptidase (murein5p4p) (periplasm) (EC 3.4.16.4), encoded by WP_010904409.1.
- H2O + Two linked disacharide pentapeptide and tripeptide murein units (uncrosslinked, middle of chain) → D-Alanine + Two linked disacharide tetrapeptide and tripeptide murein units (uncrosslinked, middle of chain) in the extracellular space. Murein D,D-carboxypeptidase (murein5p3p) (periplasm) (EC 3.4.16.4), encoded by WP_010904409.1.
- H2O + Undecaprenyl diphosphate → H+ + Phosphate + Undecaprenyl phosphate in the cytosol. Undecaprenyl-diphosphatase, no gene assigned.

Genes: WP_010231672.1, WP_010230638.1, WP_010230644.1, WP_010229546.1, WP_010231683.1, WP_010231941.1, WP_010229805.1, WP_010229238.1, WP_010904409.1, WP_010904273.1, WP_010229802.1, WP_010230785.1, WP_010231392.1, WP_010229337.1, WP_010229509.1, WP_010229504.1, WP_010229511.1, WP_010229846.1, WP_010229498.1